Lipopolysaccharide biosynthesis in Parabacteroides gordonii MS-1 = DSM 23371

Class: Bacterial outer membrane biogenesis. Proteins placed by automatic annotation (unreviewed entries).

Member: 3-deoxy-8-phosphooctulonate synthase (EC 2.5.1.55). Genes: HMPREF1536_00401 (A0A0F5JSE6)
  D-arabinose 5-phosphate + phosphoenolpyruvate + H2O = 3-deoxy-alpha-D-manno-2-octulosonate-8-phosphate + phosphate [RHEA:14053]
